Glycerolipid metabolism in Desulfotomaculum acetoxidans DSM 771
Subsystem of EMBL GEMs Desulfotomaculum acetoxidans DSM 771, a genome-scale metabolic model of Desulfotomaculum acetoxidans DSM 771. It holds 3 reactions and 2 genes.
The model file names no subsystems; reactions are grouped by the subsystem or pathway that their identifiers have in BiGG, VMH, KEGG or MetaCyc, so a group may be only a fragment of its pathway.

1. Alcohol dehydrogenase  glycerol  NADP, EC 1.1.1.72
   D-Glyceraldehyde + H+ + NADPH → Glycerol + NADP+  (cytosol)
   Genes: WP_042317135.1

2. Glycerol dehydratase, EC 4.2.1.30
   Glycerol → H2O + 3-Hydroxypropanal  (cytosol)

3. D-Glyceraldehyde dehydrogenase, EC 1.2.1.3
   D-Glyceraldehyde + H2O + NAD+ → (R)-Glycerate + 2 H+ + NADH  (cytosol)
   Genes: WP_015759606.1

Genes: WP_042317135.1, WP_015759606.1